Organism: Homo sapiens
Category: Metabolite Pathway / Drug Action

Summary
Levallorphan is an opioid antagonist similar to nalexone, which also has some agonist properties. Levallorphan is used to treat respiratory depression caused by opioid overdose. The partial agonist properties of levallorphan allow if to prevent respiratory depression while also maintaining some of the euphoria induced by the opioids. It mainly targets the mu opioid receptor, however some research indicates it has effects on the kappa opioid receptor, different from the mu opioid receptor which allow it to prevent respiratory depression while also maintaining euphoria. Respiratory depression is thought to occurs due to inhibition of the PreBötzinger complex in the medulla of the brainstem where breathing rhythm is controlled by CO2 concentrations.. Opioids inhibit this, causing respiratory depression through hyperpolarization, which lowers the sensitivity to CO2. However, Levallorphan has been found to increase respiratory depression caused by alcohol or other drugs. Levallorphan is speculated to antagonize Mu opioid receptors on post synaptic neurons in the PreBötzinger complex in the brainstem. This inhibits the exchange of GTP for GDP which is required to activate the G-protein complex. This prevents the Gi subunit of the mu opioid receptor from inhibiting adenylate cyclase, which can therefore continue to catalyze ATP into cAMP. With the mu opioid receptor unable to inhibit adenylate cyclase, it is able to synthesize cAMP which increases the excitability the PreBötzinger Complex in the brain which increases respiration. The inhibition of Mu-type opioid receptors also prevents the Gi subunit of the mu opioid receptor from activating the inwardly rectifying potassium channel increasing K+ conductance which would cause hyperpolarization. Levallorphan also prevents the gamma subunit of the mu opioid receptor from inhibiting the N-type calcium channels on the neuron. This allows calcium to enter the neuron and depolarize. Levallorphan antagonizing the mu-opioid receptor prevents hyperpolarization which would cause respiratory depression and hypoxia. This, therefore, leads to regulation of breathing in those with opioid-induced respiratory depression.

Reactions among these elements
1. Adenosine triphosphate => cAMP + Pyrophosphate; catalyst: Adenylate cyclase type 2 (ADCY2), Adenylate cyclase bound to G(s) subunit alpha (ADCY2, GNAS), Adenylyl cyclase complex (ADCY1, ADCY2, ADCY3, ADCY5, ADCY6, ADCY7, ADCY8, ADCY9, ADCY4)
2. Adenosine triphosphate => cAMP; catalyst: Adenylate cyclase type 2 (ADCY2)

Proteins
Beta-endorphin (POMC, P01189); Adenylate cyclase type 2 (ADCY2, Q08462); Mu-type opioid receptor (OPRM1, P35372); Guanine nucleotide-binding protein G(i) subunit alpha-1 (GNAI1, P63096)

Genes in the diagram
CACNB1, KCNJ9, GNB1, GNG2

Compounds and other labels in the diagram
Activation; Adenosine triphosphate; Calcium; Guanosine triphosphate; Inhibition; Levallorphan; Magnesium; Potassium; Pyrophosphate; Sodium

References
PMID 9114241, PMID 32073401, PMID 18394974, PMID 29126136, PMID 14702039, PMID 15372022

Pathway: Levallorphan Action Pathway (New) (SMP0125336, PW126883)